Organism: Clostridium cellulovorans 743B. Proteins placed by automatic annotation (unreviewed entries).

Sub-pathway: D-glyceraldehyde 3-phosphate and beta-D-fructose 6-phosphate from D-ribose 5-phosphate and D-xylulose 5-phosphate (non-oxidative stage)
Step 2 of 3: transaldolase (EC 2.2.1.2). Genes: tal (Clocel_0591, D9SR74), tal (Clocel_1256, D9SUV6)
  D-sedoheptulose 7-phosphate + D-glyceraldehyde 3-phosphate = D-erythrose 4-phosphate + beta-D-fructose 6-phosphate [RHEA:17053]

Pathway: pentose phosphate pathway (carbohydrate degradation) in Clostridium cellulovorans 743B.
